UMP biosynthesis via salvage pathway in Hymenobacter rigui

Class: Pyrimidine metabolism. Proteins placed by automatic annotation (unreviewed entries).

Other members. Genes: EI291_03175 (A0A428KXD6)
